A KEGG organism pathway
Organism: Nitrosomonas ureae (Prokaryotes > Bacteria > Betaproteobacteria > Nitrosomonas)
The steps and any description are KEGG's general ones. This genome's genes are matched to them by orthology.

Reaction sequence 1
Step 1: UDP => dUDP. dUDP + Thioredoxin disulfide + H2O <=> Thioredoxin + UDP (R02018, EC 1.17.4.1). Catalysed by ribonucleoside-diphosphate reductase alpha chain: ATY38_00920; ribonucleoside-diphosphate reductase beta chain: ATY38_00915.
Step 2: dUDP <=> dUTP. ATP + dUDP <=> ADP + dUTP (R02331, EC 2.7.4.6). Catalysed by nucleoside-diphosphate kinase: ATY38_09005.
Step 3: dUTP => dUMP. dUTP + H2O <=> dUMP + Diphosphate (R02100, EC 3.6.1.23). Catalysed by dUTP diphosphatase: ATY38_13475.
Step 4: dUMP => dTMP. dUMP + 5,10-Methylenetetrahydrofolate <=> Dihydrofolate + dTMP (R02101, EC 2.1.1.45). Catalysed by thymidylate synthase: ATY38_08265.
Step 5: dTMP => dTDP. ATP + dTMP <=> ADP + dTDP (R02094, EC 2.7.4.9). Catalysed by dTMP kinase: tmk (ATY38_00365).
Step 6: dTDP <=> dTTP. ATP + dTDP <=> ADP + dTTP (R02093, EC 2.7.4.6). Catalysed by nucleoside-diphosphate kinase: ATY38_09005.

Reaction sequence 2
Step 1: UMP <=> UDP. ATP + UMP <=> ADP + UDP (R00158, EC 2.7.4.22). Catalysed by uridylate kinase: ATY38_04415.
Step 2: UDP <=> UTP. ATP + UDP <=> ADP + UTP (R00156, EC 2.7.4.6). Catalysed by nucleoside-diphosphate kinase: ATY38_09005.
Step 3: UTP => CTP. ATP + UTP + Ammonia <=> ADP + Orthophosphate + CTP (R00571, EC 6.3.4.2). Catalysed by CTP synthase: pyrG (ATY38_14525). Alternatively: ATP + UTP + L-Glutamine + H2O <=> ADP + Orthophosphate + CTP + L-Glutamate (R00573, EC 6.3.4.2). Catalysed by CTP synthase: pyrG.
Step 4: CTP <=> CDP. ATP + CDP <=> ADP + CTP (R00570, EC 2.7.4.6). Catalysed by nucleoside-diphosphate kinase: ATY38_09005.

Reaction sequence 3
Step 1: ADP => dADP. dADP + Thioredoxin disulfide + H2O <=> Thioredoxin + ADP (R02017, EC 1.17.4.1). Catalysed by ribonucleoside-diphosphate reductase alpha chain: ATY38_00920; ribonucleoside-diphosphate reductase beta chain: ATY38_00915.
Step 2: dADP => dATP. ATP + dADP <=> ADP + dATP (R01137, EC 2.7.4.6). Catalysed by nucleoside-diphosphate kinase: ATY38_09005.
Step 3: New starting compound: GDP => dGDP. dGDP + Thioredoxin disulfide + H2O <=> GDP + Thioredoxin (R02019, EC 1.17.4.1). Catalysed by ribonucleoside-diphosphate reductase alpha chain: ATY38_00920; ribonucleoside-diphosphate reductase beta chain: ATY38_00915.
Step 4: dGDP => dGTP. ATP + dGDP <=> ADP + dGTP (R01857, EC 2.7.4.6). Catalysed by nucleoside-diphosphate kinase: ATY38_09005.
Step 5: New starting compound: CDP => dCDP. dCDP + Thioredoxin disulfide + H2O <=> Thioredoxin + CDP (R02024, EC 1.17.4.1). Catalysed by ribonucleoside-diphosphate reductase alpha chain: ATY38_00920; ribonucleoside-diphosphate reductase beta chain: ATY38_00915.
Step 6: dCDP <=> dCTP. ATP + dCDP <=> ADP + dCTP (R02326, EC 2.7.4.6). Catalysed by nucleoside-diphosphate kinase: ATY38_09005.
Step 7: New starting compound: UDP => dUDP. Reaction R02018 (ATY38_00920, ATY38_00915), as in step 1 of reaction sequence 1.
Step 8: dUDP <=> dUTP. Reaction R02331 (ATY38_09005), as in step 2 of reaction sequence 1.

Reaction sequence 4
Step 1: L-Glutamine => Carbamoyl phosphate. 2 ATP + L-Glutamine + HCO3- + H2O <=> 2 ADP + Orthophosphate + L-Glutamate + Carbamoyl phosphate (R00575, EC 6.3.5.5). Catalysed by carbamoyl-phosphate synthase large subunit: carB (ATY38_14900); carbamoyl-phosphate synthase small subunit: ATY38_14895.
Step 2: Carbamoyl phosphate => N-Carbamoyl-L-aspartate. Carbamoyl phosphate + L-Aspartate <=> Orthophosphate + N-Carbamoyl-L-aspartate (R01397, EC 2.1.3.2). Catalysed by aspartate carbamoyltransferase catalytic subunit: pyrB (ATY38_02135).
Step 3: N-Carbamoyl-L-aspartate <=> (S)-Dihydroorotate. (S)-Dihydroorotate + H2O <=> N-Carbamoyl-L-aspartate (R01993, EC 3.5.2.3). Catalysed by dihydroorotase: ATY38_02130, ATY38_00225.
Step 4: (S)-Dihydroorotate <=> Orotate. (S)-Dihydroorotate + Quinone <=> Orotate + Hydroquinone (R01868, EC 1.3.5.2). Catalysed by dihydroorotate dehydrogenase: ATY38_05240.
Step 5: Orotate + 5-Phospho-alpha-D-ribose 1-diphosphate <=> Orotidine 5'-phosphate. Orotidine 5'-phosphate + Diphosphate <=> Orotate + 5-Phospho-alpha-D-ribose 1-diphosphate (R01870, EC 2.4.2.10). Catalysed by orotate phosphoribosyltransferase: pyrE (ATY38_10170).
Step 6: Orotidine 5'-phosphate => UMP. Orotidine 5'-phosphate <=> UMP + CO2 (R00965, EC 4.1.1.23). Catalysed by orotidine-5'-phosphate decarboxylase: ATY38_05525.

Further reactions
* Uracil => UMP. UMP + Diphosphate <=> Uracil + 5-Phospho-alpha-D-ribose 1-diphosphate (R00966, EC 2.4.2.9). Catalysed by pyrimidine operon attenuation protein / uracil phosphoribosyltransferase: ATY38_02140.
* UMP => Uridine. UMP + H2O <=> Uridine + Orthophosphate (R00963, EC 3.1.3.5). Catalysed by 5'/3'-nucleotidase: ATY38_15150.
* dUMP => dUDP. ATP + dUMP <=> ADP + dUDP (R02098, EC 2.7.4.9). Catalysed by dTMP kinase: tmk.
* dUMP => Deoxyuridine. dUMP + H2O <=> Deoxyuridine + Orthophosphate (R02102, EC 3.1.3.5). Catalysed by 5'/3'-nucleotidase: ATY38_15150.
* dTMP => Thymidine. dTMP + H2O <=> Thymidine + Orthophosphate (R01569, EC 3.1.3.5). Catalysed by 5'/3'-nucleotidase: ATY38_15150.
* dTTP => dTMP. dTTP + H2O <=> dTMP + Diphosphate (R11323, EC 3.6.1.-). Catalysed by nucleoside triphosphate pyrophosphatase: ATY38_12940.
* UTP => UMP. UTP + H2O <=> UMP + Diphosphate (R00662, EC 3.6.1.-). Catalysed by nucleoside triphosphate pyrophosphatase: ATY38_12940.
* CTP => CMP. CTP + H2O <=> CMP + Diphosphate (R00515, EC 3.6.1.-). Catalysed by nucleoside triphosphate pyrophosphatase: ATY38_12940.
* CMP => Cytidine. CMP + H2O <=> Cytidine + Orthophosphate (R00511, EC 3.1.3.5). Catalysed by 5'/3'-nucleotidase: ATY38_15150.
* CMP <=> CDP. ATP + CMP <=> ADP + CDP (R00512, EC 2.7.4.25). Catalysed by CMP/dCMP kinase: ATY38_05540.
* dCMP => Deoxycytidine. dCMP + H2O <=> Deoxycytidine + Orthophosphate (R01664, EC 3.1.3.5). Catalysed by 5'/3'-nucleotidase: ATY38_15150.
* dCMP <=> dCDP. ATP + dCMP <=> ADP + dCDP (R01665, EC 2.7.4.25). Catalysed by CMP/dCMP kinase: ATY38_05540.
* 2'-Deoxy-5-hydroxymethylcytidine-5'-diphosphate => 2'-Deoxy-5-hydroxymethylcytidine-5'-triphosphate. 2'-Deoxy-5-hydroxymethylcytidine-5'-diphosphate + ATP <=> 2'-Deoxy-5-hydroxymethylcytidine-5'-triphosphate + ADP (R00139, EC 2.7.4.6). Catalysed by nucleoside-diphosphate kinase: ATY38_09005.
* dCTP => dUTP. dCTP + H2O <=> dUTP + Ammonia (R02325, EC 3.5.4.13). Catalysed by dCTP deaminase: dcd (ATY38_08285).
* 3'-UMP => Uridine. 3'-UMP + H2O <=> Uridine + Orthophosphate (R01877, EC 3.1.3.6). Catalysed by 5'/3'-nucleotidase: ATY38_15150.
* 3'-CMP => Cytidine. 3'-CMP + H2O <=> Cytidine + Orthophosphate (R02370, EC 3.1.3.6). Catalysed by 5'/3'-nucleotidase: ATY38_15150.

Name of this pathway: Pyrimidine metabolism - Nitrosomonas ureae
KEGG pathway nur00240
Class: Metabolism > Nucleotide metabolism

Modules complete in this genome
* Pyrimidine ribonucleotide biosynthesis, UMP => UDP/UTP,CDP/CTP (M00052)
* Deoxyribonucleotide biosynthesis, ADP/GDP/CDP/UDP => dATP/dGTP/dCTP/dUTP (M00053)
* Pyrimidine deoxyribonucleotide biosynthesis, UDP => dTTP (M00938)
